# IL31RA
Organism: Pan troglodytes

Ligands in cell-cell communication lists:
- IL31: listed by ConnectomeDB2025; inferred from the human pair; PMID 15184896